EMBL GEMs Algoriphagus halophilus DSM 15292: Central Metabolism
Organism: Algoriphagus halophilus DSM 15292
4 reactions and 10 genes.
The model file names no subsystems; reactions are grouped by the subsystem or pathway that their identifiers have in BiGG, VMH, KEGG or MetaCyc, so a group may be only a fragment of its pathway.

- FAD + Glycerol 3-phosphate → Dihydroxyacetone phosphate + FADH2 in the cytosol. Glycerol-3-phosphate dehydrogenase (FAD) (EC 1.1.99.5), encoded by WP_074226781.1.
- Myo-Inositol + NAD+ → H+ + NADH + 2-Inosose in the cytosol. Inositol 2-dehydrogenase (EC 1.1.1.18), encoded by WP_074222952.1 or WP_074223086.1 or WP_074224034.1 or WP_074225602.1.
- Acetoacetate + Succinyl-CoA → Acetoacetyl-CoA + Succinate in the cytosol. 3-oxoacid CoA-transferase (Succinyl-CoA: acetoacetate) (EC 2.8.3.5), encoded by WP_074224163.1 or (WP_074224162.1 and WP_074224163.1).
- Menaquinone 8 [cytosol] + Succinate [cytosol] + 2 H+ [periplasm] → Fumarate [cytosol] + 2 H+ [cytosol] + Menaquinol 8 [cytosol]. Fumarate reductase / succinate dehydrogenase (irreversible) (periplasmic, membrane potential dissipating), encoded by WP_074226253.1 and WP_074226254.1 and WP_074226255.1.

Genes: WP_074226253.1, WP_074226254.1, WP_074226255.1, WP_074226781.1, WP_074222952.1, WP_074223086.1, WP_074224034.1, WP_074225602.1, WP_074224163.1, WP_074224162.1